A KEGG organism pathway
Organism: Phyllostomus hastatus (greater spear-nosed bat) (Eukaryotes > Animals > Mammals > Chiroptera)
Derived from the reference map by orthology, which does not show that the pathway is active here.

[Reaction sequence 1]
Step 1: Palmitoyl-CoA => trans-Hexadec-2-enoyl-CoA. Palmitoyl-CoA + FAD <=> trans-Hexadec-2-enoyl-CoA + FADH2 (R01279, EC 1.3.3.6, 1.3.8.7, 1.3.8.8, 1.3.8.9). Catalysed by acyl-CoA oxidase: ACOX3 (123815647), ACOX1 (123816631); acyl-CoA dehydrogenase: ACADM (123816534); long-chain-acyl-CoA dehydrogenase: ACADL (123829433); very long chain acyl-CoA dehydrogenase: ACADVL (123809242).
Step 2: trans-Hexadec-2-enoyl-CoA <=> (S)-3-Hydroxyhexadecanoyl-CoA. (S)-3-Hydroxyhexadecanoyl-CoA <=> trans-Hexadec-2-enoyl-CoA + H2O (R04738, EC 4.2.1.17). Catalysed by enoyl-CoA hydratase: ECHS1 (123828963); enoyl-CoA hydratase / 3-hydroxyacyl-CoA dehydrogenase / 3,2-trans-enoyl-CoA isomerase: EHHADH (123827199); enoyl-CoA hydratase / long-chain 3-hydroxyacyl-CoA dehydrogenase: HADHA (123822436).
Step 3: (S)-3-Hydroxyhexadecanoyl-CoA <=> 3-Oxopalmitoyl-CoA. (S)-3-Hydroxyhexadecanoyl-CoA + NAD+ <=> 3-Oxopalmitoyl-CoA + NADH + H+ (R04737, EC 1.1.1.211, 1.1.1.35). Catalysed by 3-hydroxyacyl-CoA dehydrogenase: HADH (123806951); enoyl-CoA hydratase / 3-hydroxyacyl-CoA dehydrogenase / 3,2-trans-enoyl-CoA isomerase: EHHADH; enoyl-CoA hydratase / long-chain 3-hydroxyacyl-CoA dehydrogenase: HADHA.
Step 4: 3-Oxopalmitoyl-CoA <=> Tetradecanoyl-CoA + Acetyl-CoA. Tetradecanoyl-CoA + Acetyl-CoA <=> CoA + 3-Oxopalmitoyl-CoA (R03991, EC 2.3.1.16). Catalysed by acetyl-CoA acyltransferase 2: ACAA2 (123826347); acetyl-CoA acyltransferase: HADHB (123822437); acetyl-CoA acyltransferase 1: ACAA1 (123830490).
Step 5: Tetradecanoyl-CoA => trans-Tetradec-2-enoyl-CoA. Tetradecanoyl-CoA + FAD <=> trans-Tetradec-2-enoyl-CoA + FADH2 (R03990, EC 1.3.3.6, 1.3.8.7, 1.3.8.8, 1.3.8.9). Catalysed by acyl-CoA oxidase: ACOX3, ACOX1; acyl-CoA dehydrogenase: ACADM; long-chain-acyl-CoA dehydrogenase: ACADL; very long chain acyl-CoA dehydrogenase: ACADVL.
Step 6: trans-Tetradec-2-enoyl-CoA <=> (S)-3-Hydroxytetradecanoyl-CoA. (S)-3-Hydroxytetradecanoyl-CoA <=> trans-Tetradec-2-enoyl-CoA + H2O (R04740, EC 4.2.1.17). Catalysed by enoyl-CoA hydratase: ECHS1; enoyl-CoA hydratase / 3-hydroxyacyl-CoA dehydrogenase / 3,2-trans-enoyl-CoA isomerase: EHHADH; enoyl-CoA hydratase / long-chain 3-hydroxyacyl-CoA dehydrogenase: HADHA.
Step 7: (S)-3-Hydroxytetradecanoyl-CoA <=> 3-Oxotetradecanoyl-CoA. (S)-3-Hydroxytetradecanoyl-CoA + NAD+ <=> 3-Oxotetradecanoyl-CoA + NADH (R04739, EC 1.1.1.211, 1.1.1.35). Catalysed by 3-hydroxyacyl-CoA dehydrogenase: HADH; enoyl-CoA hydratase / 3-hydroxyacyl-CoA dehydrogenase / 3,2-trans-enoyl-CoA isomerase: EHHADH; enoyl-CoA hydratase / long-chain 3-hydroxyacyl-CoA dehydrogenase: HADHA.
Step 8: 3-Oxotetradecanoyl-CoA <=> Lauroyl-CoA + Acetyl-CoA. Lauroyl-CoA + Acetyl-CoA <=> CoA + 3-Oxotetradecanoyl-CoA (R03858, EC 2.3.1.16). Catalysed by acetyl-CoA acyltransferase 2: ACAA2; acetyl-CoA acyltransferase: HADHB; acetyl-CoA acyltransferase 1: ACAA1.
Step 9: Lauroyl-CoA => 2-trans-Dodecenoyl-CoA. Lauroyl-CoA + FAD <=> 2-trans-Dodecenoyl-CoA + FADH2 (R03857, EC 1.3.3.6, 1.3.8.7, 1.3.8.8). Catalysed by acyl-CoA oxidase: ACOX3, ACOX1; acyl-CoA dehydrogenase: ACADM; long-chain-acyl-CoA dehydrogenase: ACADL.
Step 10: 2-trans-Dodecenoyl-CoA <=> (S)-3-Hydroxydodecanoyl-CoA. (S)-3-Hydroxydodecanoyl-CoA <=> 2-trans-Dodecenoyl-CoA + H2O (R04170, EC 4.2.1.17). Catalysed by enoyl-CoA hydratase: ECHS1; enoyl-CoA hydratase / 3-hydroxyacyl-CoA dehydrogenase / 3,2-trans-enoyl-CoA isomerase: EHHADH; enoyl-CoA hydratase / long-chain 3-hydroxyacyl-CoA dehydrogenase: HADHA.
Step 11: (S)-3-Hydroxydodecanoyl-CoA <=> 3-Oxododecanoyl-CoA. (S)-3-Hydroxydodecanoyl-CoA + NAD+ <=> 3-Oxododecanoyl-CoA + NADH + H+ (R04741, EC 1.1.1.211, 1.1.1.35). Catalysed by 3-hydroxyacyl-CoA dehydrogenase: HADH; enoyl-CoA hydratase / 3-hydroxyacyl-CoA dehydrogenase / 3,2-trans-enoyl-CoA isomerase: EHHADH; enoyl-CoA hydratase / long-chain 3-hydroxyacyl-CoA dehydrogenase: HADHA.
Step 12: 3-Oxododecanoyl-CoA <=> Decanoyl-CoA + Acetyl-CoA. Decanoyl-CoA + Acetyl-CoA <=> CoA + 3-Oxododecanoyl-CoA (R04742, EC 2.3.1.16). Catalysed by acetyl-CoA acyltransferase 2: ACAA2; acetyl-CoA acyltransferase: HADHB; acetyl-CoA acyltransferase 1: ACAA1.
Step 13: Decanoyl-CoA => trans-Dec-2-enoyl-CoA. Decanoyl-CoA + FAD <=> trans-Dec-2-enoyl-CoA + FADH2 (R04754, EC 1.3.3.6, 1.3.8.7, 1.3.8.8). Catalysed by acyl-CoA oxidase: ACOX3, ACOX1; acyl-CoA dehydrogenase: ACADM; long-chain-acyl-CoA dehydrogenase: ACADL.
Step 14: trans-Dec-2-enoyl-CoA <=> (S)-Hydroxydecanoyl-CoA. (S)-Hydroxydecanoyl-CoA <=> trans-Dec-2-enoyl-CoA + H2O (R04744, EC 4.2.1.17). Catalysed by enoyl-CoA hydratase: ECHS1; enoyl-CoA hydratase / 3-hydroxyacyl-CoA dehydrogenase / 3,2-trans-enoyl-CoA isomerase: EHHADH; enoyl-CoA hydratase / long-chain 3-hydroxyacyl-CoA dehydrogenase: HADHA.
Step 15: (S)-Hydroxydecanoyl-CoA <=> 3-Oxodecanoyl-CoA. (S)-Hydroxydecanoyl-CoA + NAD+ <=> 3-Oxodecanoyl-CoA + NADH + H+ (R04743, EC 1.1.1.211, 1.1.1.35). Catalysed by 3-hydroxyacyl-CoA dehydrogenase: HADH; enoyl-CoA hydratase / 3-hydroxyacyl-CoA dehydrogenase / 3,2-trans-enoyl-CoA isomerase: EHHADH; enoyl-CoA hydratase / long-chain 3-hydroxyacyl-CoA dehydrogenase: HADHA.
Step 16: 3-Oxodecanoyl-CoA <=> Octanoyl-CoA + Acetyl-CoA. Octanoyl-CoA + Acetyl-CoA <=> CoA + 3-Oxodecanoyl-CoA (R03778, EC 2.3.1.16). Catalysed by acetyl-CoA acyltransferase 2: ACAA2; acetyl-CoA acyltransferase: HADHB; acetyl-CoA acyltransferase 1: ACAA1.
Step 17: Octanoyl-CoA => trans-Oct-2-enoyl-CoA. Octanoyl-CoA + FAD <=> trans-Oct-2-enoyl-CoA + FADH2 (R03777, EC 1.3.3.6, 1.3.8.7, 1.3.8.8). Catalysed by acyl-CoA oxidase: ACOX3, ACOX1; acyl-CoA dehydrogenase: ACADM; long-chain-acyl-CoA dehydrogenase: ACADL.
Step 18: trans-Oct-2-enoyl-CoA <=> (S)-3-Hydroxyoctanoyl-CoA. (S)-3-Hydroxyoctanoyl-CoA <=> trans-Oct-2-enoyl-CoA + H2O (R04746, EC 4.2.1.17). Catalysed by enoyl-CoA hydratase: ECHS1; enoyl-CoA hydratase / 3-hydroxyacyl-CoA dehydrogenase / 3,2-trans-enoyl-CoA isomerase: EHHADH; enoyl-CoA hydratase / long-chain 3-hydroxyacyl-CoA dehydrogenase: HADHA.
Step 19: (S)-3-Hydroxyoctanoyl-CoA <=> 3-Oxooctanoyl-CoA. (S)-3-Hydroxyoctanoyl-CoA + NAD+ <=> 3-Oxooctanoyl-CoA + NADH + H+ (R04745, EC 1.1.1.211, 1.1.1.35). Catalysed by 3-hydroxyacyl-CoA dehydrogenase: HADH; enoyl-CoA hydratase / 3-hydroxyacyl-CoA dehydrogenase / 3,2-trans-enoyl-CoA isomerase: EHHADH; enoyl-CoA hydratase / long-chain 3-hydroxyacyl-CoA dehydrogenase: HADHA.
Step 20: 3-Oxooctanoyl-CoA <=> Hexanoyl-CoA + Acetyl-CoA. Hexanoyl-CoA + Acetyl-CoA <=> CoA + 3-Oxooctanoyl-CoA (R04747, EC 2.3.1.16). Catalysed by acetyl-CoA acyltransferase 2: ACAA2; acetyl-CoA acyltransferase: HADHB; acetyl-CoA acyltransferase 1: ACAA1.
Step 21: Hexanoyl-CoA => trans-Hex-2-enoyl-CoA. Hexanoyl-CoA + FAD <=> trans-Hex-2-enoyl-CoA + FADH2 (R04751, EC 1.3.3.6, 1.3.8.1, 1.3.8.5, 1.3.8.7, 1.3.8.8). Catalysed by acyl-CoA oxidase: ACOX3, ACOX1; butyryl-CoA dehydrogenase: ACADS (123823155); acyl-CoA dehydrogenase: ACADM; long-chain-acyl-CoA dehydrogenase: ACADL; short-chain 2-methylacyl-CoA dehydrogenase: ACADSB (123828694).
Step 22: trans-Hex-2-enoyl-CoA <=> (S)-Hydroxyhexanoyl-CoA. (S)-Hydroxyhexanoyl-CoA <=> trans-Hex-2-enoyl-CoA + H2O (R04749, EC 4.2.1.17). Catalysed by enoyl-CoA hydratase: ECHS1; enoyl-CoA hydratase / 3-hydroxyacyl-CoA dehydrogenase / 3,2-trans-enoyl-CoA isomerase: EHHADH; enoyl-CoA hydratase / long-chain 3-hydroxyacyl-CoA dehydrogenase: HADHA.
Step 23: (S)-Hydroxyhexanoyl-CoA <=> 3-Oxohexanoyl-CoA. (S)-Hydroxyhexanoyl-CoA + NAD+ <=> 3-Oxohexanoyl-CoA + NADH + H+ (R04748, EC 1.1.1.211, 1.1.1.35). Catalysed by 3-hydroxyacyl-CoA dehydrogenase: HADH; enoyl-CoA hydratase / 3-hydroxyacyl-CoA dehydrogenase / 3,2-trans-enoyl-CoA isomerase: EHHADH; enoyl-CoA hydratase / long-chain 3-hydroxyacyl-CoA dehydrogenase: HADHA.
Step 24: 3-Oxohexanoyl-CoA <=> Butanoyl-CoA + Acetyl-CoA. Acetyl-CoA + Butanoyl-CoA <=> CoA + 3-Oxohexanoyl-CoA (R01177, EC 2.3.1.16, 2.3.1.9). Catalysed by acetyl-CoA C-acetyltransferase: ACAT1 (123819489), ACAT2 (123821371); acetyl-CoA acyltransferase 2: ACAA2; acetyl-CoA acyltransferase: HADHB; acetyl-CoA acyltransferase 1: ACAA1.
Step 25: Butanoyl-CoA => Crotonoyl-CoA. Butanoyl-CoA + FAD <=> FADH2 + Crotonoyl-CoA (R01175, EC 1.3.3.6, 1.3.8.1, 1.3.8.7). Catalysed by acyl-CoA oxidase: ACOX3, ACOX1; butyryl-CoA dehydrogenase: ACADS; acyl-CoA dehydrogenase: ACADM; short-chain 2-methylacyl-CoA dehydrogenase: ACADSB.
Step 26: Crotonoyl-CoA <=> (S)-3-Hydroxybutanoyl-CoA. (S)-3-Hydroxybutanoyl-CoA <=> Crotonoyl-CoA + H2O (R03026, EC 4.2.1.17). Catalysed by enoyl-CoA hydratase: ECHS1; enoyl-CoA hydratase / 3-hydroxyacyl-CoA dehydrogenase / 3,2-trans-enoyl-CoA isomerase: EHHADH; enoyl-CoA hydratase / long-chain 3-hydroxyacyl-CoA dehydrogenase: HADHA.
Step 27: (S)-3-Hydroxybutanoyl-CoA <=> Acetoacetyl-CoA. (S)-3-Hydroxybutanoyl-CoA + NAD+ <=> Acetoacetyl-CoA + NADH + H+ (R01975, EC 1.1.1.35). Catalysed by 3-hydroxyacyl-CoA dehydrogenase: HADH; enoyl-CoA hydratase / 3-hydroxyacyl-CoA dehydrogenase / 3,2-trans-enoyl-CoA isomerase: EHHADH.
Step 28: Acetoacetyl-CoA <=> Acetyl-CoA. 2 Acetyl-CoA <=> CoA + Acetoacetyl-CoA (R00238, EC 2.3.1.16, 2.3.1.9). Catalysed by acetyl-CoA C-acetyltransferase: ACAT1, ACAT2; acetyl-CoA acyltransferase 2: ACAA2; acetyl-CoA acyltransferase: HADHB; acetyl-CoA acyltransferase 1: ACAA1.

[Further reactions]
* Hexadecanoic acid <=> Palmitoyl-CoA. ATP + Hexadecanoic acid + CoA <=> AMP + Palmitoyl-CoA + Diphosphate (R01280, EC 6.2.1.3). Catalysed by long-chain-fatty-acid---CoA ligase: ACSL4 (123805106), ACSL1 (123807798), ACSL6 (123808611), ACSL5 (123828759), ACSL3 (123828819); long-chain-fatty-acid---CoA ligase: ACSBG1 (123809786), ACSBG2 (123813902).
* L-Palmitoylcarnitine => Palmitoyl-CoA. Palmitoyl-CoA + L-Carnitine <=> CoA + L-Palmitoylcarnitine (R01923, EC 2.3.1.21). Catalysed by carnitine O-palmitoyltransferase 1, liver isoform: CPT1A (123829306); carnitine O-palmitoyltransferase 2: CPT2 (123830877); carnitine O-palmitoyltransferase 1, muscle isoform: CPT1B (123816102); carnitine O-palmitoyltransferase 1, brain isoform: CPT1C (123830308).
* Glutaryl-CoA => Crotonoyl-CoA. Glutaryl-CoA + FAD <=> FADH2 + Crotonoyl-CoA + CO2 (R02487, EC 1.3.8.6). Catalysed by glutaryl-CoA dehydrogenase: GCDH (123828443).
* cis,cis-3,6-Dodecadienoyl-CoA <=> trans,cis-Lauro-2,6-dienoyl-CoA (R04756, EC 5.3.3.8). Catalysed by enoyl-CoA hydratase / 3-hydroxyacyl-CoA dehydrogenase / 3,2-trans-enoyl-CoA isomerase: EHHADH; Delta3-Delta2-enoyl-CoA isomerase: ECI1 (123807145); Delta3-Delta2-enoyl-CoA isomerase: ECI2 (123820760).
* Primary alcohol <=> Aldehyde. Primary alcohol + NAD+ <=> Aldehyde + NADH + H+ (R00623, EC 1.1.1.1). Catalysed by S-(hydroxymethyl)glutathione dehydrogenase / alcohol dehydrogenase: ADH5 (123806830); alcohol dehydrogenase 1/7: ADH7 (123806776), 123806784; alcohol dehydrogenase 6: ADH6 (123806783); alcohol dehydrogenase 4: ADH4 (123806798).
* Aldehyde <=> Fatty acid. Aldehyde + NAD+ + H2O <=> Fatty acid + NADH + H+ (R00631, EC 1.2.1.3). Catalysed by aldehyde dehydrogenase (NAD+): ALDH3A2 (123809432), ALDH1B1 (123820183), ALDH2 (123821854), ALDH16A1 (123830302); aldehyde dehydrogenase family 9 member A1: ALDH9A1 (123818508); aldehyde dehydrogenase family 7 member A1: ALDH7A1 (123818123).
* Fatty acid => omega-Hydroxy fatty acid. Fatty acid + Oxygen + [Reduced NADPH---hemoprotein reductase] <=> omega-Hydroxy fatty acid + [Oxidized NADPH---hemoprotein reductase] + H2O (R01348, EC 1.14.14.80). Catalysed by long-chain fatty acid omega-monooxygenase: 123806905; long-chain fatty acid omega-monooxygenase: 123827701, 123830268, 123831612, 123832102.

This pathway is Fatty acid degradation - Phyllostomus hastatus (greater spear-nosed bat).
KEGG pathway phas00071
Class: Metabolism > Lipid metabolism

[Modules complete in this genome]
* beta-Oxidation, acyl-CoA synthesis (M00086)
* beta-Oxidation (M00087)
